A KEGG organism pathway
Organism: Moraxella ovis (Prokaryotes > Bacteria > other Gammaproteobacteria > Moraxella)
The steps and any description are KEGG's general ones. This genome's genes are matched to them by orthology.

Reactions:
- 3-Hydroxyanthranilate => Cinnavalininate. 2 3-Hydroxyanthranilate + 4 Oxygen <=> Cinnavalininate + 2 Superoxide + 2 Hydrogen peroxide + 2 H+ (R02670, EC 1.11.1.21). Catalysed by catalase-peroxidase: MOVS_07960.
- 2-Oxoadipate => Glutaryl-CoA. 2-Oxoadipate + CoA + NAD+ <=> Glutaryl-CoA + CO2 + NADH + H+ (R01933, EC 1.2.1.-). Catalysed by dihydrolipoyl dehydrogenase: MOVS_00395; 2-oxoglutarate dehydrogenase E2 component (dihydrolipoamide succinyltransferase): MOVS_00390.
- Glutaryl-CoA => Crotonoyl-CoA. Glutaryl-CoA + Electron-transferring flavoprotein <=> Crotonoyl-CoA + Reduced electron-transferring flavoprotein + CO2 (R02488, EC 1.3.8.6). Catalysed by glutaryl-CoA dehydrogenase: MOVS_10090.
- Crotonoyl-CoA => (S)-3-Hydroxybutanoyl-CoA. (S)-3-Hydroxybutanoyl-CoA <=> Crotonoyl-CoA + H2O (R03026, EC 4.2.1.17). Catalysed by 3-hydroxyacyl-CoA dehydrogenase / enoyl-CoA hydratase / 3-hydroxybutyryl-CoA epimerase / enoyl-CoA isomerase: fadB (MOVS_00455).
- (S)-3-Hydroxybutanoyl-CoA => Acetoacetyl-CoA. (S)-3-Hydroxybutanoyl-CoA + NAD+ <=> Acetoacetyl-CoA + NADH + H+ (R01975, EC 1.1.1.35). Catalysed by 3-hydroxyacyl-CoA dehydrogenase / enoyl-CoA hydratase / 3-hydroxybutyryl-CoA epimerase / enoyl-CoA isomerase: fadB.
- Acetoacetyl-CoA => Acetyl-CoA. 2 Acetyl-CoA <=> CoA + Acetoacetyl-CoA (R00238, EC 2.3.1.9). Catalysed by acetyl-CoA C-acetyltransferase: MOVS_03830.

The pathway described above: Tryptophan metabolism - Moraxella ovis
KEGG pathway moi00380
Class: Metabolism > Amino acid metabolism
